MapMan bin: Chromatin organisation > nucleosome remodeling > SWI/SNF chromatin remodeling complexes > core modules > ATPase component SYD/BRM/MINU
Species: Lactuca sativa
Database: MapMan bin assignment (PLAZA 5.0)
Identifier: 12.4.1.1.1
Parent bin: Chromatin organisation > nucleosome remodeling > SWI/SNF chromatin remodeling complexes > core modules

Genes assigned to this bin (4):
- Lsat_1_v5_gn_7_4220
- Lsat_1_v5_gn_7_66780
- Lsat_1_v5_gn_4_35861
- Lsat_1_v5_gn_8_137440
